DUMP biosynthesis in Bordetella flabilis

Class: Pyrimidine metabolism. Proteins placed by automatic annotation (unreviewed entries).

Sub-pathway: dUMP from dCTP (dUTP route)
Step 1 of 2: dCTP deaminase (EC 3.5.4.13). Genes: dcd (BAU07_02615, A0A193G843)
  dCTP + H2O + H(+) = dUTP + NH4(+) [RHEA:22680]
Step 2 of 2: dUTP diphosphatase (EC 3.6.1.23). Genes: dut (BAU07_09975, A0A193GBK0)
  dUTP + H2O = dUMP + diphosphate + H(+) [RHEA:10248]
